Protein modification > ADP-ribosylation > protein ADP-ribosyltransferase (PARP)
Oryza sativa Japonica Group, MapMan bin assignment (MapMan store resource 541)

Identifier: 18.5.1
Parent bin: Protein modification > ADP-ribosylation

Genes assigned to this bin (3):
- LOC4343013 (poly [ADP-ribose] polymerase 1-like)
- LOC4329546 (poly [ADP-ribose] polymerase 3-like)
- LOC4326479 (poly [ADP-ribose] polymerase 2-A)
